Methylglyoxal Metabolism in Paracoccus chinensis CGMCC 1 7655
Subsystem of EMBL GEMs Paracoccus chinensis CGMCC 1 7655, a genome-scale metabolic model of Paracoccus chinensis CGMCC 1 7655. It holds 5 reactions and 5 genes.
The model file names no subsystems; reactions are grouped by the subsystem or pathway that their identifiers have in BiGG, VMH, KEGG or MetaCyc, so a group may be only a fragment of its pathway.

- Dihydroxyacetone phosphate => Methylglyoxal + Phosphate in the cytosol. Methylglyoxal synthase (EC 4.2.3.3), spontaneous (no gene).
- H+ + Methylglyoxal + NADPH => Acetol + NADP+ in the cytosol. Aldose reductase (methylglyoxal) (EC 1.1.1.-), encoded by WP_090754015.1.
- H+ + Methylglyoxal + NADH => D-Lactaldehyde + NAD+ in the cytosol. D-Lactaldehyde:NAD+ 1-oxidoreductase (EC 1.1.1.79), no gene assigned.
- Reduced glutathione + Methylglyoxal => (R)-S-Lactoylglutathione in the cytosol. Lactoylglutathione lyase (EC 4.4.1.5), encoded by WP_090751550.1 or WP_090756782.1.
- H2O + (R)-S-Lactoylglutathione => Reduced glutathione + H+ + D-Lactate in the cytosol. Hydroxyacylglutathione hydrolase (EC 3.1.2.6), encoded by WP_090756342.1 or WP_090757034.1.

Genes: WP_090754015.1, WP_090756342.1, WP_090757034.1, WP_090751550.1, WP_090756782.1